Pathway: Naphthalene degradation - Blastomonas fulva
KEGG pathway bfw00626
Organism: Blastomonas fulva (Prokaryotes > Bacteria > Alphaproteobacteria > Blastomonas)
The steps and any description are KEGG's general ones. This genome's genes are matched to them by orthology.
Class: Metabolism > Xenobiotics biodegradation and metabolism

[Reactions]
1-Hydroxymethylnaphthalene => 1-Naphthaldehyde. 1-Hydroxymethylnaphthalene + NAD+ <=> 1-Naphthaldehyde + NADH + H+ (R06917, EC 1.1.1.1). Catalysed by S-(hydroxymethyl)glutathione dehydrogenase / alcohol dehydrogenase: B5J99_05185, B5J99_14935.
(2-Naphthyl)methanol => 2-Naphthaldehyde. (2-Naphthyl)methanol + NAD+ <=> 2-Naphthaldehyde + NADH + H+ (R06927, EC 1.1.1.1). Catalysed by S-(hydroxymethyl)glutathione dehydrogenase / alcohol dehydrogenase: B5J99_05185, B5J99_14935.
